# Biotin metabolism - Bartonella heixiaziensis
KEGG pathway bhx00780
Organism: Bartonella heixiaziensis (Prokaryotes > Bacteria > Alphaproteobacteria > Bartonella)
The steps and any description are KEGG's general ones. This genome's genes are matched to them by orthology.
Only part of this genome's gene assignments is listed here.
Class: Metabolism > Metabolism of cofactors and vitamins

Reactions
- Malonyl-[acp] methyl ester => 3-Ketoglutaryl-[acp] methyl ester. Malonyl-[acp] methyl ester + Malonyl-[acyl-carrier protein] <=> 3-Ketoglutaryl-[acp] methyl ester + CO2 + Acyl-carrier protein (R10115, EC 2.3.1.41). Catalysed by 3-oxoacyl-[acyl-carrier-protein] synthase I: fabB (ACRPOS_000055).
- Enoylglutaryl-[acp] methyl ester => Glutaryl-[acp] methyl ester. Enoylglutaryl-[acp] methyl ester + NADPH + H+ <=> Glutaryl-[acp] methyl ester + NADP+ (R10118, EC 1.3.1.10). Catalysed by enoyl-[acyl-carrier protein] reductase I: fabI (ACRPOS_000050), fabI (ACRPOS_001520).
- Glutaryl-[acp] methyl ester => 3-Ketopimeloyl-[acp] methyl ester. Glutaryl-[acp] methyl ester + Malonyl-[acyl-carrier protein] <=> 3-Ketopimeloyl-[acp] methyl ester + CO2 + Acyl-carrier protein (R10119, EC 2.3.1.41). Catalysed by 3-oxoacyl-[acyl-carrier-protein] synthase I: fabB.
- Enoylpimeloyl-[acp] methyl ester => Pimeloyl-[acyl-carrier protein] methyl ester. Enoylpimeloyl-[acp] methyl ester + NADPH + H+ <=> Pimeloyl-[acyl-carrier protein] methyl ester + NADP+ (R10122, EC 1.3.1.10). Catalysed by enoyl-[acyl-carrier protein] reductase I: fabI.
